Butanoate metabolism in Weissella confusa LBAE C39 2
Subsystem of AGORA2 Weissella confusa LBAE C39 2, a genome-scale metabolic model of Weissella confusa LBAE C39 2, version 2.01. It holds 3 reactions and 3 genes.

- (S)-2-Acetolactate + H+ → (R)-Acetoin + CO2 in the cytosol. acetolactate decarboxylase (EC 4.1.1.5), encoded by g.24438.CDS.1479.
- R R 2 3 Butanediol + NAD+ ⇌ (R)-Acetoin + H+ + NADH in the cytosol. R R butanediol dehydrogenase (EC 1.1.1.4), encoded by g.24438.CDS.1045.
- Acetoacetyl-CoA + H+ + NADPH → (S)-3-hydroxybutanoyl-CoA(4-) + NADP+ in the cytosol. acetoacetyl-CoA reductase reversible, encoded by g.24438.CDS.173 or g.24438.CDS.173.